N-acetylneuraminate lyase (Npl, UniProt Q66H59)

Organism: Rattus norvegicus
EC: 4.1.3.3
Copies in the complex: 4

Reactions catalysed:
N-Acetylneuraminic acid => N-Acetylmannosamine + Pyruvic acid

Function:
Catalyzes the cleavage of N-acetylneuraminic acid (sialic acid) to form pyruvate and N-acetylmannosamine via a Schiff base intermediate. It prevents sialic acids from being recycled and returning to the cell surface. Involved in the N-glycolylneuraminic acid (Neu5Gc) degradation pathway (By similarity).